# Lipid metabolism > lipid degradation > phospholipase activities > phospholipase A2 activities

Organism: Chenopodium quinoa
Source: MapMan bin assignment (PLAZA 5.0)

Lipid metabolism > lipid degradation > phospholipase activities > phospholipase A2 activities > phospholipase A2 (sPLA2) (4):
- AUR62021334
- LOC110716935 (probable phospholipase A2 homolog 1)
- LOC110716699 (probable phospholipase A2 homolog 1)
- AUR62033249

Lipid metabolism > lipid degradation > phospholipase activities > phospholipase A2 activities > phospholipase A2 (pPLA2-I) (2):
LOC110731363, AUR62012675

Lipid metabolism > lipid degradation > phospholipase activities > phospholipase A2 activities > phospholipase A2 (pPLA2-II) (11):
LOC110732043, LOC110732040, AUR62022441, LOC110696584, LOC110717472, AUR62001949, AUR62003858, AUR62017855, LOC110681761, LOC110696580, AUR62003859

Lipid metabolism > lipid degradation > phospholipase activities > phospholipase A2 activities > phospholipase A2 (pPLA2-III) (2):
LOC110684283, LOC110689637

Identifier: 5.7.2.2
Parent bin: Lipid metabolism > lipid degradation > phospholipase activities
Child terms with annotated genes: Lipid metabolism > lipid degradation > phospholipase activities > phospholipase A2 activities > phospholipase A2 (sPLA2) (4); Lipid metabolism > lipid degradation > phospholipase activities > phospholipase A2 activities > phospholipase A2 (pPLA2-I) (2); Lipid metabolism > lipid degradation > phospholipase activities > phospholipase A2 activities > phospholipase A2 (pPLA2-II) (11); Lipid metabolism > lipid degradation > phospholipase activities > phospholipase A2 activities > phospholipase A2 (pPLA2-III) (2)
